One subsystem of AGORA2 Bacillus subtilis ERR2221132, a genome-scale metabolic model of Bacillus subtilis ERR2221132, version 2.01: 7 reactions and 6 genes.

- 2-Oxoglutarate + N6-Acetyl-LL-2,6-diaminoheptanedioate ⇌ N Acetyl L 2 amino 6 oxopimelate + L-glutamate in the cytosol. Acetyl-L,L-diaminopimelate aminotransferase (EC 2.6.1.-), encoded by ERR2221132.contigs.RAST.CDS.1752.
- Water + N6-Acetyl-LL-2,6-diaminoheptanedioate → LL-2,6-Diaminoheptanedioate + Acetate in the cytosol. N-acetyl-L,L-diaminopimelate deacetylase irreversible, encoded by ERR2221132.contigs.RAST.CDS.1771.
- LL-2,6-Diaminoheptanedioate ⇌ meso-2,6-Diaminoheptanedioate in the cytosol. diaminopimelate epimerase (EC 5.1.1.7), encoded by ERR2221132.contigs.RAST.CDS.4063.
- meso-2,6-Diaminoheptanedioate + proton → Carbon dioxide + L-lysine in the cytosol. diaminopimelate decarboxylase (EC 4.1.1.20), encoded by ERR2221132.contigs.RAST.CDS.2967.
- L-lysine ⇌ (3S)-3,6-Diaminohexanoate in the cytosol. Lysine 2,3-aminomutase (EC 5.4.3.2), encoded by ERR2221132.contigs.RAST.CDS.2775.
- proton + L-lysine → 1,5-Diaminopentane + Carbon dioxide in the cytosol. lysine decarboxylase (EC 4.1.1.18), encoded by ERR2221132.contigs.RAST.CDS.1818.
- L-2-Amino-6-oxopimelate → Water + proton + 2,3,4,5-Tetrahydrodipicolinate in the cytosol. L-2-Amino-6-oxopimelate conversion to 2,3,4,5-Tetrahydrodipicolinate (spontaneous), no gene assigned.

Subsystem: Lysine metabolism